A KEGG organism pathway
Organism: Fibrobacter succinogenes (Prokaryotes > Bacteria > Fibrobacterota > Fibrobacter)
The steps and any description are KEGG's general ones. This genome's genes are matched to them by orthology.
Only part of this genome's gene assignments is listed here.

Genes
rplA (FSU_1737): large subunit ribosomal protein L1 [K02863]
rplJ (FSU_1736): large subunit ribosomal protein L10 [K02864]
rplK (FSU_1738): large subunit ribosomal protein L11 [K02867]
rplO (FSU_1871): large subunit ribosomal protein L15 [K02876]
rplP (FSU_1883): large subunit ribosomal protein L16 [K02878]
rplR (FSU_1874): large subunit ribosomal protein L18 [K02881]
rplB (FSU_1887): large subunit ribosomal protein L2 [K02886]
rplT (FSU_1234): large subunit ribosomal protein L20 [K02887]
rplU (FSU_0312): large subunit ribosomal protein L21 [K02888]
rplV (FSU_1885): large subunit ribosomal protein L22 [K02890]
rplX (FSU_1879): large subunit ribosomal protein L24 [K02895]
FSU_3003: large subunit ribosomal protein L25 [K02897]
rpmA (FSU_0311): large subunit ribosomal protein L27 [K02899]
rpmB (FSU_2460): large subunit ribosomal protein L28 [K02902]
rpmC (FSU_1882): large subunit ribosomal protein L29 [K02904]
rplC (FSU_1890): large subunit ribosomal protein L3 [K02906]
rpmD (FSU_1872): large subunit ribosomal protein L30 [K02907]
rpmE (FSU_0628): large subunit ribosomal protein L31 [K02909]
rpmF (FSU_2537): large subunit ribosomal protein L32 [K02911]
rpmG (FSU_1742): large subunit ribosomal protein L33 [K02913]
rpmH (FSU_2245): large subunit ribosomal protein L34 [K02914]
rpmI (FSU_1235): large subunit ribosomal protein L35 [K02916]
rpmJ (FSU_1868): large subunit ribosomal protein L36 [K02919]
rplD (FSU_1889): large subunit ribosomal protein L4 [K02926]
rplE (FSU_1878): large subunit ribosomal protein L5 [K02931]
rplI (FSU_0902): large subunit ribosomal protein L9 [K02939]
rpsA (FSU_1187): small subunit ribosomal protein S1 [K02945]
rpsK (FSU_1866): small subunit ribosomal protein S11 [K02948]
rpsM (FSU_1867): small subunit ribosomal protein S13 [K02952]
rpsN (FSU_1877): small subunit ribosomal protein S14 [K02954]
rpsO (FSU_2944): small subunit ribosomal protein S15 [K02956]
rpsP (FSU_2965): small subunit ribosomal protein S16 [K02959]
rpsR (FSU_0903): small subunit ribosomal protein S18 [K02963]
rpsS (FSU_1886): small subunit ribosomal protein S19 [K02965]
rpsU (FSU_2385): small subunit ribosomal protein S21 [K02970]
rpsC (FSU_1884): small subunit ribosomal protein S3 [K02982]
rpsD (FSU_0612): small subunit ribosomal protein S4 [K02986]
rpsE (FSU_1873): small subunit ribosomal protein S5 [K02988]
rpsF (FSU_0904): small subunit ribosomal protein S6 [K02990]
rpsG (FSU_1731): small subunit ribosomal protein S7 [K02992]
rpsH (FSU_1876): small subunit ribosomal protein S8 [K02994]
rpsI (FSU_1420): small subunit ribosomal protein S9 [K02996]

Name of this pathway: Ribosome - Fibrobacter succinogenes
KEGG pathway fsc03010
Class: Genetic Information Processing > Translation
